# Aminoacyl-tRNA biosynthesis - Agathobaculum sp. NTUH-O15-33
KEGG pathway agat00970
Organism: Agathobaculum sp. NTUH-O15-33 (Prokaryotes > Bacteria > Clostridia > Agathobaculum)
Genes are placed on KEGG's reference pathway by orthology. The organism may not use every step.
Class: Genetic Information Processing > Translation

[Reactions]
* L-Tyrosine => L-Tyrosyl-tRNA(Tyr). ATP + L-Tyrosine + tRNA(Tyr) <=> AMP + Diphosphate + L-Tyrosyl-tRNA(Tyr) (R02918, EC 6.1.1.1). Catalysed by tyrosyl-tRNA synthetase: tyrS (RWV98_10225).
* L-Alanine => L-Alanyl-tRNA. ATP + L-Alanine + tRNA(Ala) <=> AMP + Diphosphate + L-Alanyl-tRNA (R03038, EC 6.1.1.7). Catalysed by alanyl-tRNA synthetase: alaS (RWV98_10115).
* L-Arginine => L-Arginyl-tRNA(Arg). ATP + L-Arginine + tRNA(Arg) <=> AMP + Diphosphate + L-Arginyl-tRNA(Arg) (R03646, EC 6.1.1.19). Catalysed by arginyl-tRNA synthetase: argS (RWV98_02720).
* L-Aspartate => L-Aspartyl-tRNA(Asn). ATP + L-Aspartate + tRNA(Asn) <=> AMP + Diphosphate + L-Aspartyl-tRNA(Asn) (R03647, EC 6.1.1.23). Catalysed by nondiscriminating aspartyl-tRNA synthetase: aspS (RWV98_04745).
* L-Asparaginyl-tRNA(Asn) => L-Aspartyl-tRNA(Asn). L-Asparaginyl-tRNA(Asn) + L-Glutamate + Orthophosphate + ADP <=> L-Aspartyl-tRNA(Asn) + L-Glutamine + ATP + H2O (R04212, EC 6.3.5.6). Catalysed by aspartyl-tRNA(Asn)/glutamyl-tRNA(Gln) amidotransferase subunit A: gatA (RWV98_12190); aspartyl-tRNA(Asn)/glutamyl-tRNA(Gln) amidotransferase subunit B: gatB (RWV98_12185); aspartyl-tRNA(Asn)/glutamyl-tRNA(Gln) amidotransferase subunit C: RWV98_12195.
* L-Cysteine => L-Cysteinyl-tRNA(Cys). ATP + L-Cysteine + tRNA(Cys) <=> AMP + Diphosphate + L-Cysteinyl-tRNA(Cys) (R03650, EC 6.1.1.16). Catalysed by cysteinyl-tRNA synthetase: cysS (RWV98_19040).
* L-Glutamine => Glutaminyl-tRNA. ATP + L-Glutamine + tRNA(Gln) <=> AMP + Diphosphate + Glutaminyl-tRNA (R03652, EC 6.1.1.18). Catalysed by glutaminyl-tRNA synthetase: RWV98_12920.
* Glutaminyl-tRNA => L-Glutamyl-tRNA(Gln). Glutaminyl-tRNA + L-Glutamate + Orthophosphate + ADP <=> L-Glutamyl-tRNA(Gln) + L-Glutamine + ATP + H2O (R03905, EC 6.3.5.7). Catalysed by aspartyl-tRNA(Asn)/glutamyl-tRNA(Gln) amidotransferase subunit A: gatA; aspartyl-tRNA(Asn)/glutamyl-tRNA(Gln) amidotransferase subunit B: gatB; aspartyl-tRNA(Asn)/glutamyl-tRNA(Gln) amidotransferase subunit C: RWV98_12195.
* L-Histidine => L-Histidyl-tRNA(His). ATP + L-Histidine + tRNA(His) <=> AMP + Diphosphate + L-Histidyl-tRNA(His) (R03655, EC 6.1.1.21). Catalysed by histidyl-tRNA synthetase: hisS (RWV98_08395).
* L-Isoleucine => L-Isoleucyl-tRNA(Ile). ATP + L-Isoleucine + tRNA(Ile) <=> AMP + Diphosphate + L-Isoleucyl-tRNA(Ile) (R03656, EC 6.1.1.5). Catalysed by isoleucyl-tRNA synthetase: ileS (RWV98_10065).
* L-Leucine => L-Leucyl-tRNA. ATP + L-Leucine + tRNA(Leu) <=> AMP + Diphosphate + L-Leucyl-tRNA (R03657, EC 6.1.1.4). Catalysed by leucyl-tRNA synthetase: leuS (RWV98_11480).
* L-Lysine => L-Lysyl-tRNA. ATP + L-Lysine + tRNA(Lys) <=> AMP + Diphosphate + L-Lysyl-tRNA (R03658, EC 6.1.1.6). Catalysed by lysyl-tRNA synthetase, class II: lysS (RWV98_11580).
* L-Methionine => L-Methionyl-tRNA. ATP + L-Methionine + tRNA(Met) <=> AMP + Diphosphate + L-Methionyl-tRNA (R03659, EC 6.1.1.10). Catalysed by methionyl-tRNA synthetase: metG (RWV98_04945).
* L-Methionyl-tRNA + 10-Formyltetrahydrofolate <=> Tetrahydrofolate + N-Formylmethionyl-tRNA (R03940, EC 2.1.2.9). Catalysed by methionyl-tRNA formyltransferase: fmt (RWV98_03685).
* L-Phenylalanine => L-Phenylalanyl-tRNA(Phe). ATP + L-Phenylalanine + tRNA(Phe) <=> AMP + Diphosphate + L-Phenylalanyl-tRNA(Phe) (R03660, EC 6.1.1.20). Catalysed by phenylalanyl-tRNA synthetase alpha chain: pheS (RWV98_15350); phenylalanyl-tRNA synthetase beta chain: pheT (RWV98_15355).
* L-Serine => L-Seryl-tRNA(Ser). ATP + L-Serine + tRNA(Ser) <=> AMP + Diphosphate + L-Seryl-tRNA(Ser) (R03662, EC 6.1.1.11). Catalysed by seryl-tRNA synthetase: serS (RWV98_19260).
* L-Threonine => L-Threonyl-tRNA(Thr). ATP + L-Threonine + tRNA(Thr) <=> AMP + Diphosphate + L-Threonyl-tRNA(Thr) (R03663, EC 6.1.1.3). Catalysed by threonyl-tRNA synthetase: thrS (RWV98_13000).
* L-Tryptophan => L-Tryptophanyl-tRNA(Trp). ATP + L-Tryptophan + tRNA(Trp) <=> AMP + Diphosphate + L-Tryptophanyl-tRNA(Trp) (R03664, EC 6.1.1.2). Catalysed by tryptophanyl-tRNA synthetase: trpS (RWV98_09450).
* L-Valine => L-Valyl-tRNA(Val). ATP + L-Valine + tRNA(Val) <=> AMP + Diphosphate + L-Valyl-tRNA(Val) (R03665, EC 6.1.1.9). Catalysed by valyl-tRNA synthetase: RWV98_15475.
* L-Aspartate => L-Aspartyl-tRNA(Asp). tRNA(Asp) + L-Aspartate + ATP <=> L-Aspartyl-tRNA(Asp) + Diphosphate + AMP (R05577, EC 6.1.1.12, 6.1.1.23). Catalysed by aspartyl-tRNA synthetase: aspS (RWV98_08400); nondiscriminating aspartyl-tRNA synthetase: aspS.
* L-Glutamate => L-Glutamyl-tRNA(Glu). tRNA(Glu) + L-Glutamate + ATP <=> L-Glutamyl-tRNA(Glu) + Diphosphate + AMP (R05578, EC 6.1.1.17). Catalysed by glutamyl-tRNA synthetase: gluQRS (RWV98_06245).
* L-Serine => L-Seryl-tRNA(Sec). ATP + L-Serine + tRNA(Sec) <=> AMP + Diphosphate + L-Seryl-tRNA(Sec) (R08218, EC 6.1.1.11). Catalysed by seryl-tRNA synthetase: serS.

[Other genes on the map]
* RWV98_10855: tRNA-Asp [K14221]
* RWV98_10875: tRNA-Glu [K14224]
* RWV98_10890: tRNA-Ile [K14227]
